One subsystem of AGORA2 Corynebacterium ulcerans BR AD22, a genome-scale metabolic model of Corynebacterium ulcerans BR AD22, version 2.01: 10 reactions and 12 genes.

- L-alanine + Water + Nicotinamide adenine dinucleotide => proton + Nicotinamide adenine dinucleotide - reduced + Ammonium + Pyruvate in the cytosol. L-alanine dehydrogenase (EC 1.4.1.1), encoded by 945712.3.1508.peg.
- L-alanine <=> D-alanine in the cytosol. Alanine Racemase (EC 5.1.1.1), encoded by 945712.3.481.peg.
- 2 D-alanine + ATP => ADP + D-Alanyl-D-alanine + proton + hydrogenphosphate in the cytosol. D-alanine--D-alanine ligase (EC 6.3.2.4), no gene assigned.
- N-acetyl-L-aspartate(2-) + Water => Acetate + L-aspartate in the cytosol. N-Acetyl-L-Aspartate Amidohydrolase (EC 3.5.1.15), encoded by CULC22_RS09190.
- L-aspartate + ATP + L-citrulline => AMP + N(omega)-(L-Arginino)succinate + proton + Diphosphate in the cytosol. Argininosuccinate Synthase (EC 6.3.4.5), encoded by 945712.3.1058_23.peg.
- N(omega)-(L-Arginino)succinate <=> L-arginine + Fumarate in the cytosol. Argininosuccinate Lyase (EC 4.3.2.1), encoded by 945712.3.1059_26.peg or 945712.3.1984_25.peg.
- L-aspartate + ATP + L-glutamine + Water => AMP + L-asparagine + L-glutamate + proton + Diphosphate in the cytosol. Asparagine Synthase (Glutamine-Hydrolysing) (EC 6.3.5.4), encoded by 945712.3.1597_11.peg.
- L-asparagine + Water => L-aspartate + Ammonium in the cytosol. L-Asparagine Amidohydrolase / Cyanoamino Acid Metabolism / Nitrogen Metabolism Ec:3.5.1.1 Ec:3.5.1.38, encoded by 945712.3.1550_15.peg or 945712.3.435_15.peg.
- L-aspartate => Fumarate + Ammonium in the cytosol. L-aspartase (EC 4.3.1.1), encoded by WP_013911479.1 or CULC22_RS05620.
- 2-Oxoglutarate + L-aspartate <=> L-glutamate + Oxaloacetate in the cytosol. Aspartate Transaminase (EC 2.6.1.1), encoded by 945712.3.2241.peg.

Genes: 945712.3.1508.peg, 945712.3.481.peg, 945712.3.1059_26.peg, 945712.3.1984_25.peg, 945712.3.1058_23.peg, 945712.3.1597_11.peg, WP_013911479.1, CULC22_RS05620, 945712.3.2241.peg, CULC22_RS09190, 945712.3.1550_15.peg, 945712.3.435_15.peg

Subsystem: Alanine and aspartate metabolism